ECM-receptor interaction - Hydra vulgaris (swiftwater hydra)
KEGG pathway hmg04512
Organism: Hydra vulgaris (swiftwater hydra) (Eukaryotes > Animals > other Eumetazoa > Cnidarians)
Derived from the reference map by orthology, which does not show that the pathway is active here.
Class: Environmental Information Processing > Signaling molecules and interaction

Interactions and regulation (reference wiring, genes placed by orthology)
  Key: -> activation, -| inhibition, => induced expression, =| repressed expression, --- binding, -+- dissociation, ..> indirect effect, -/- lost interaction, ... state change.
  LOC100201106 group (LOC100201106, LOC100199754, LOC100211987, LOC100212826, LOC100214647, LOC101240588) -> LOC100213119
  LOC100207691 group (LOC100207691, LOC100197276, LOC100198511, LOC100197510, LOC100200618, LOC100215349) -> LOC100213119
  LOC100201106 group -> LOC100213119
  LOC100207691 group -> LOC100213119
  LOC100207691 group -> LOC100213119
  LOC100210231/LOC100214250 -> LOC100213119
  LOC100201106 group -> LOC100213119
  LOC100201106 group -> the complex of LOC101237856 + LOC100213119
  LOC100207691 group -> the complex of LOC101237856 + LOC100213119
  LOC100201106 group -> LOC100213119
  LOC100201106 group -> LOC100213119
  LOC100207691 group -> LOC100213119
  LOC100207691 group -> LOC100207945
  LOC101240275 -> LOC100207945
  LOC100207691 group -> LOC100213119

Genes
  LOC100201106 (100201106): collagen alpha-1(II) chain isoform X1 [K06236]
  LOC100199754 (100199754): collagen alpha-1(I) chain-like precursor [K19719]
  LOC100211987 (100211987): collagen alpha-1(I) chain-like precursor [K19719]
  LOC100212826 (100212826): collagen alpha-1(I) chain isoform X1 [K19719]
  LOC100214647 (100214647): uncharacterized protein LOC100214647 isoform X1 [K06237]
  LOC101240588 (101240588): collagen alpha-1(IV) chain-like precursor [K06237]
  LOC100197510 (100197510): laminin subunit alpha-1 isoform X1 [K05637]
  LOC100200618 (100200618): laminin subunit alpha-3 isoform X1 [K06240]
  LOC100215349 (100215349): laminin subunit alpha isoform X1 [K06240]
  LOC100197276 (100197276): laminin subunit beta-1 isoform X1 [K05636]
  LOC100198511 (100198511): laminin subunit gamma-1 [K05636]
  LOC100207691 (100207691): laminin subunit gamma-1 [K05635]
  LOC100210231 (100210231): uncharacterized protein LOC100210231 isoform X1 [K04659]
  LOC100214250 (100214250): cartilage oligomeric matrix protein isoform X1 [K04659]
  LOC101240275 (101240275): basement membrane-specific heparan sulfate proteoglycan core protein isoform X1 [K06255]
  LOC100206667 (100206667): integrin alpha-8 isoform X1 [K06584]
  LOC101237856 (101237856): integrin alpha-7 isoform X1 [K06585]
  LOC100213119 (100213119): integrin beta-2 isoform X1 [K05719]
  LOC100207945 (100207945): dystroglycan 1 [K06265]
